Organism: Mycobacterium paraffinicum. Proteins placed by automatic annotation (unreviewed entries).

Member: glycine hydroxymethyltransferase (EC 2.1.2.1). Genes: glyA (BRW65_16085, A0A1Q4HSW5)
  (6R)-5,10-methylene-5,6,7,8-tetrahydrofolate + glycine + H2O = (6S)-5,6,7,8-tetrahydrofolate + L-serine [RHEA:15481]
Member: methylenetetrahydrofolate dehydrogenase (NADP(+)) (EC 1.5.1.5); methenyltetrahydrofolate cyclohydrolase (EC 3.5.4.9). Genes: folD (BRW65_20980, A0A1Q4HPW8)
  (6R)-5,10-methylene-5,6,7,8-tetrahydrofolate + NADP(+) = (6R)-5,10-methenyltetrahydrofolate + NADPH [RHEA:22812]
  (6R)-5,10-methenyltetrahydrofolate + H2O = (6R)-10-formyltetrahydrofolate + H(+) [RHEA:23700]

Pathway: tetrahydrofolate interconversion (one-carbon metabolism) in Mycobacterium paraffinicum.
